MapMan bin: Cell cycle organisation > DNA replication > endoreduplication > somatic DNA topoisomerase VI complex > subunit TOP6A
Species: Selaginella moellendorffii
Database: MapMan bin assignment (PLAZA 5.0)
Identifier: 13.2.6.1.1
Parent bin: Cell cycle organisation > DNA replication > endoreduplication > somatic DNA topoisomerase VI complex

Genes assigned to this bin (1):
- SMO266G0075
